Organism: Leptothrix ochracea L12. Proteins placed by automatic annotation (unreviewed entries).

Sub-pathway: L-isoleucine from 2-oxobutanoate
Step 1 of 4: acetolactate synthase (EC 2.2.1.6). Genes: LepocDRAFT_00000830 (I4Z564), LepocDRAFT_00000820 (U5FCE6)
  2 pyruvate + H(+) = (2S)-2-acetolactate + CO2 [RHEA:25249]
Step 2 of 4: ketol-acid reductoisomerase (NADP(+)) (EC 1.1.1.86); ketol-acid reductoisomerase [NAD(P)(+)] (EC 1.1.1.383). Genes: ilvC (LepocDRAFT_00000840, I4Z565)
  (2R)-2,3-dihydroxy-3-methylbutanoate + NADP(+) = (2S)-2-acetolactate + NADPH + H(+) [RHEA:22068]
  (2R,3R)-2,3-dihydroxy-3-methylpentanoate + NADP(+) = (S)-2-ethyl-2-hydroxy-3-oxobutanoate + NADPH + H(+) [RHEA:13493]

Pathway: L-isoleucine biosynthesis (amino-acid biosynthesis) in Leptothrix ochracea L12.
